One subsystem of EMBL GEMs Sphingobacterium spiritivorum ATCC 33861, a genome-scale metabolic model of Sphingobacterium spiritivorum ATCC 33861: 19 reactions and 25 genes.
The model file names no subsystems; reactions are grouped by the subsystem or pathway that their identifiers have in BiGG, VMH, KEGG or MetaCyc, so a group may be only a fragment of its pathway.

1. 3-deoxy-D-arabino-heptulosonate 7-phosphate synthetase, EC 2.5.1.54
   D-Erythrose 4-phosphate + H2O + Phosphoenolpyruvate -> 2-Dehydro-3-deoxy-D-arabino-heptonate 7-phosphate + Phosphate  (cytosol)
   Genes: I6J01_RS01905

2. 3-dehydroquinate synthase, EC 4.2.3.4
   2-Dehydro-3-deoxy-D-arabino-heptonate 7-phosphate -> 3-Dehydroquinate + Phosphate  (cytosol)
   Genes: aroB

3. 3-dehydroquinate dehydratase, irreversible, EC 4.2.1.10
   3-Dehydroquinate -> 3-Dehydroshikimate + H2O  (cytosol)
   Genes: aroQ

4. Shikimate dehydrogenase, EC 1.1.1.282
   3-Dehydroshikimate + H+ + NADPH <-> NADP+ + Shikimate  (cytosol)
   Genes: I6J01_RS07570

5. Shikimate kinase, EC 2.7.1.71
   ATP + Shikimate -> ADP + H+ + Shikimate 5-phosphate  (cytosol)
   Genes: I6J01_RS04830

6. 3-phosphoshikimate 1-carboxyvinyltransferase, EC 2.5.1.19
   Phosphoenolpyruvate + Shikimate 5-phosphate <-> 5-O-(1-Carboxyvinyl)-3-phosphoshikimate + Phosphate  (cytosol)
   Genes: aroA

7. Chorismate synthase, EC 4.2.3.5
   5-O-(1-Carboxyvinyl)-3-phosphoshikimate -> Chorismate + Phosphate  (cytosol)
   Genes: aroC

8. Anthranilate synthase, EC 4.1.3.27
   Chorismate + L-Glutamine -> Anthranilate + L-Glutamate + H+ + Pyruvate  (cytosol)
   Genes: trpD or I6J01_RS10300 or I6J01_RS10290 or (I6J01_RS10300 and I6J01_RS10290)

9. Anthranilate phosphoribosyltransferase, EC 2.4.2.18
   Anthranilate + 5-Phospho-alpha-D-ribose 1-diphosphate -> Diphosphate + N-(5-Phospho-D-ribosyl)anthranilate  (cytosol)
   Genes: trpD or I6J01_RS10300

10. Phosphoribosylanthranilate isomerase (irreversible), EC 5.3.1.24
   N-(5-Phospho-D-ribosyl)anthranilate -> 1-(2-Carboxyphenylamino)-1-deoxy-D-ribulose 5-phosphate  (cytosol)
   Genes: I6J01_RS11970

11. Indole-3-glycerol-phosphate synthase, EC 4.1.1.48
   1-(2-Carboxyphenylamino)-1-deoxy-D-ribulose 5-phosphate + H+ -> C'-(3-Indolyl)-glycerol 3-phosphate + CO2 + H2O  (cytosol)
   Genes: I6J01_RS10290 or trpC

12. Tryptophan synthase (indoleglycerol phosphate), EC 4.2.1.20
   C'-(3-Indolyl)-glycerol 3-phosphate + L-Serine -> Glyceraldehyde 3-phosphate + H2O + L-Tryptophan  (cytosol)
   Genes: trpA or (trpB and trpA)

13. Tryptophan synthase (indoleglycerol phosphate), EC 4.2.1.20
   C'-(3-Indolyl)-glycerol 3-phosphate -> Glyceraldehyde 3-phosphate + Indole  (cytosol)
   Genes: trpA

14. Tryptophan synthase (indole), EC 4.2.1.20
   Indole + L-Serine -> H2O + L-Tryptophan  (cytosol)
   Genes: trpB

15. Phenylalanine transaminase, EC 2.6.1.9
   2-Oxoglutarate + L-Phenylalanine <-> L-Glutamate + Phenylpyruvate  (cytosol)
   Genes: I6J01_RS20935 or I6J01_RS20740 or WP_002995855.1 or hisH or I6J01_RS08730 or pdxR or I6J01_RS13785 or I6J01_RS05855 or I6J01_RS16095

16. Tyrosine transaminase, EC 2.6.1.1, 2.6.1.5, 2.6.1.57
   2-Oxoglutarate + L-Tyrosine <-> 3-(4-Hydroxyphenyl)pyruvate + L-Glutamate  (cytosol)
   Genes: I6J01_RS20935 or I6J01_RS20740 or WP_002995855.1 or hisH or I6J01_RS08730 or I6J01_RS13785 or I6J01_RS16095

17. Chorismate mutase, EC 5.4.99.5
   Chorismate -> Prephenate  (cytosol)
   Genes: I6J01_RS01905 or I6J01_RS01900

18. Prephenate dehydrogenase, EC 1.3.1.12
   NAD+ + Prephenate -> 3-(4-Hydroxyphenyl)pyruvate + CO2 + NADH  (cytosol)
   Genes: I6J01_RS13780

19. Prephenate dehydratase, EC 4.2.1.91
   H+ + Prephenate -> CO2 + H2O + Phenylpyruvate  (cytosol)
   Genes: I6J01_RS01900

Genes: trpD, I6J01_RS10300, I6J01_RS10290, I6J01_RS01905, I6J01_RS01900, aroC, aroB, aroQ, trpC, I6J01_RS20935, I6J01_RS20740, WP_002995855.1, hisH, I6J01_RS08730, pdxR, I6J01_RS13785, I6J01_RS05855, I6J01_RS16095, I6J01_RS13780, I6J01_RS11970, aroA, I6J01_RS07570, I6J01_RS04830, trpA, trpB

Subsystem: Tyrosine, Tryptophan, and Phenylalanine Metabolism